Cysteine Metabolism in Lachnoclostridium phytofermentans ISDg
Subsystem of EMBL GEMs Lachnoclostridium phytofermentans ISDg, a genome-scale metabolic model of Lachnoclostridium phytofermentans ISDg. It holds 10 reactions and 14 genes.
The model file names no subsystems; reactions are grouped by the subsystem or pathway that their identifiers have in BiGG, VMH, KEGG or MetaCyc, so a group may be only a fragment of its pathway.

- Cys-Gly + H2O => L-Cysteine + Glycine in the cytosol. Alanyl aminopeptidase (cys-gly) (EC 3.4.13.18), encoded by WP_012200204.1 or WP_012200916.1 or WP_081428554.1.
- L-Cysteine + H2O => Hydrogen sulfide + Ammonium + Pyruvate in the cytosol. Cysteine Desulfhydrase (EC 4.4.1.8), encoded by WP_012199259.1.
- O-Acetyl-L-serine + Hydrogen sulfide => Acetate + L-Cysteine + H+ in the cytosol. Cysteine synthase (EC 2.5.1.65), encoded by WP_012198045.1 or WP_012199260.1.
- L-Cysteine => L-Alanine + Sulfur in the cytosol. Cysteine desulfurase, encoded by WP_012200199.1.
- ATP + GTP + H2O + Sulfate => Adenosine 5'-phosphosulfate + GDP + Phosphate + Diphosphate in the cytosol. Sulfate adenyltransferase (EC 2.7.7.4), encoded by WP_012198268.1 or (WP_012199855.1 and WP_012199856.1).
- Adenosine 5'-phosphosulfate + ATP => ADP + H+ + 3'-Phosphoadenylyl sulfate in the cytosol. Adenylyl-sulfate kinase (EC 2.7.1.25), encoded by WP_081428504.1.
- 3'-Phosphoadenylyl sulfate + Reduced thioredoxin => 2 H+ + Adenosine 3',5'-bisphosphate + Sulfite + Oxidized thioredoxin in the cytosol. Phosphoadenylyl-sulfate reductase (thioredoxin) (EC 1.8.4.8), encoded by WP_012201913.1.
- H2O + Adenosine 3',5'-bisphosphate => AMP + Phosphate in the cytosol. 3',5'-bisphosphate nucleotidase (EC 3.1.3.7), no gene assigned.
- Acetyl-CoA + L-Serine <=> O-Acetyl-L-serine + CoA in the cytosol. Serine O-acetyltransferase (EC 2.3.1.30), encoded by WP_012201327.1.
- O-Acetyl-L-serine + Thiosulfate => Acetate + S-Sulfo-L-cysteine in the cytosol. O-acetyl-L-serine sulfhydrylase (EC 2.5.1.47), encoded by WP_012200727.1.

Genes: WP_081428504.1, WP_012200204.1, WP_012200916.1, WP_081428554.1, WP_012199259.1, WP_012200199.1, WP_012198045.1, WP_012199260.1, WP_012201913.1, WP_012198268.1, WP_012199855.1, WP_012199856.1, WP_012201327.1, WP_012200727.1